Gemmobacter-aquarius (paromita98/RECONSTRUCTION-OF-GENOME-SCALE-METABOLIC-MODEL): erythro-tetrahydrobiopterin biosynthesis I
Organism: Paragemmobacter aquarius
5 reactions and 1 gene.

1. GTP 7,8-8,9-dihydrolase (rxn00299_c0), EC 3.5.4.16
   H2O + GTP => 2 H+ + Formate + 7,8-Dihydroneopterin 3'-triphosphate  (cytosol)
   Genes: NZ_CP028918_1_2381297_2380371
   KEGG R00424; MetaNetX MNXR100453

2. formamidopyrimidine nucleoside triphosphate amidohydrolase (rxn03419_c0), EC 3.5.4.16
   H2O + Formamidopyrimidine nucleoside triphosphate <=> H+ + Formate + 2,5-Diaminopyrimidine nucleoside triphosphate  (cytosol)
   Genes: NZ_CP028918_1_2381297_2380371
   MetaNetX MNXR105382

3. 2,5-Diaminopyrimidine nucleoside triphosphate mutase (rxn03421_c0), EC 3.5.4.16
   2,5-Diaminopyrimidine nucleoside triphosphate <=> 2,5-Diamino-6-(5'-triphosphoryl-3',4'-trihydroxy-2'-oxopentyl)- amino-4-oxopyrimidine  (cytosol)
   Genes: NZ_CP028918_1_2381297_2380371
   KEGG R05048; MetaNetX MNXR105383

4. 2-Amino-4-hydroxy-6-(erythro-1,2,3-trihydroxypropyl) dihydropteridine triphosphate hydrolase (rxn03174_c0), EC 3.5.4.16
   2,5-Diamino-6-(5'-triphosphoryl-3',4'-trihydroxy-2'-oxopentyl)- amino-4-oxopyrimidine => H2O + 7,8-Dihydroneopterin 3'-triphosphate  (cytosol)
   Genes: NZ_CP028918_1_2381297_2380371
   KEGG R04639; MetaNetX MNXR105370

5. GTP 8,9-hydrolase (rxn00302_c0), EC 3.5.4.16
   H2O + GTP => H+ + Formamidopyrimidine nucleoside triphosphate  (cytosol)
   Genes: NZ_CP028918_1_2381297_2380371
   MetaNetX MNXR105308